Ligand: Rtn3
Organism: Rattus norvegicus
Protein name: Reticulon-3

Receptors in cell-cell communication lists:
1. Rtn4r (Reticulon-4 receptor): listed by ConnectomeDB2025; inferred from the human pair; PMID 17189258